Molybdopterin biosynthesis in Eutrema salsugineum

Class: Cofactor biosynthesis. Proteins placed by automatic annotation (unreviewed entries).

Member: molybdopterin synthase (EC 2.8.1.12). Genes: EUTSA_v10001567mg (V4KMB2)
  2 [molybdopterin-synthase sulfur-carrier protein]-C-terminal-Gly-aminoethanethioate + cyclic pyranopterin phosphate + H2O = molybdopterin + 2 [molybdopterin-synthase sulfur-carrier protein]-C-terminal Gly-Gly + 2 H(+) [RHEA:26333]
Member: molybdopterin molybdotransferase (EC 2.10.1.1); molybdopterin adenylyltransferase (EC 2.7.7.75). Genes: EUTSA_v10012894mg (V4LEK6)
  adenylyl-molybdopterin + molybdate = Mo-molybdopterin + AMP + H(+) [RHEA:35047]
  molybdopterin + ATP + H(+) = adenylyl-molybdopterin + diphosphate [RHEA:31331]
Member: molybdopterin-synthase adenylyltransferase (EC 2.7.7.80); molybdopterin synthase sulfurtransferase (EC 2.8.1.11). Genes: MOCS3 (EUTSA_v10013463mg, V4LGS7)
  [molybdopterin-synthase sulfur-carrier protein]-C-terminal Gly-Gly + ATP + H(+) = [molybdopterin-synthase sulfur-carrier protein]-C-terminal Gly-Gly-AMP + diphosphate [RHEA:43616]
  [molybdopterin-synthase sulfur-carrier protein]-C-terminal Gly-Gly-AMP + S-sulfanyl-L-cysteinyl-[cysteine desulfurase] + AH2 = [molybdopterin-synthase sulfur-carrier protein]-C-terminal-Gly-aminoethanethioate + L-cysteinyl-[cysteine desulfurase] + A + AMP + 2 H(+) [RHEA:48612]
Member: cyclic pyranopterin monophosphate synthase (EC 4.6.1.17). Genes: EUTSA_v10008544mg (V4MWL7)
  (8S)-3',8-cyclo-7,8-dihydroguanosine 5'-triphosphate = cyclic pyranopterin phosphate + diphosphate [RHEA:49580]
Member: cyclic pyranopterin monophosphate synthase (EC 4.6.1.17); GTP 3',8-cyclase (EC 4.1.99.22). Genes: EUTSA_v10016791mg (V4MGT7)
  (8S)-3',8-cyclo-7,8-dihydroguanosine 5'-triphosphate = cyclic pyranopterin phosphate + diphosphate [RHEA:49580]
  GTP + AH2 + S-adenosyl-L-methionine = (8S)-3',8-cyclo-7,8-dihydroguanosine 5'-triphosphate + 5'-deoxyadenosine + L-methionine + A + H(+) [RHEA:49576]
Other members. Genes: EUTSA_v10029346mg (V4KKZ8)
